Organism: Oryza sativa ssp. indica
Source: MapMan bin assignment (PLAZA 5.0)

Synthetase (1):
OsR498G0917566900.01

Bifunctional dehydrogenase and cyclohydrolase (3):
OsR498G0917162500.01, OsR498G0509745300.01, OsR498G0202864000.01

Synthetase (1):
OsR498G1221014300.01

Reductase (1):
OsR498G0307267000.01

Cycloligase (1):
OsR498G0714628300.01

MapMan bin: Coenzyme metabolism > tetrahydrofolate metabolism > tetrahydrofolate (THF) interconversions
Identifier: 7.5.7
Parent bin: Coenzyme metabolism > tetrahydrofolate metabolism
Child terms with annotated genes: Coenzyme metabolism > tetrahydrofolate metabolism > tetrahydrofolate (THF) interconversions > 10-formyl-THF synthetase (1); Coenzyme metabolism > tetrahydrofolate metabolism > tetrahydrofolate (THF) interconversions > bifunctional 5,10-methylene-THF dehydrogenase and 5,10-methenyl-THF cyclohydrolase (3); Coenzyme metabolism > tetrahydrofolate metabolism > tetrahydrofolate (THF) interconversions > 5,10-methenyl-THF synthetase (1); Coenzyme metabolism > tetrahydrofolate metabolism > tetrahydrofolate (THF) interconversions > 5,10-methylene-THF reductase (1); Coenzyme metabolism > tetrahydrofolate metabolism > tetrahydrofolate (THF) interconversions > 5-formyl-THF cycloligase (1)
